L-lysine degradation via saccharopine pathway in Lynx canadensis

Class: Amino-acid degradation. Proteins placed by automatic annotation (unreviewed entries).

Sub-pathway: glutaryl-CoA from L-lysine
Step 1 of 6: saccharopine dehydrogenase (NAD(+), L-glutamate-forming) (EC 1.5.1.9); saccharopine dehydrogenase (NADP(+), L-lysine-forming) (EC 1.5.1.8). Genes: AASS (A0A667G5B7)
  L-saccharopine + NAD(+) + H2O = (S)-2-amino-6-oxohexanoate + L-glutamate + NADH + H(+) [RHEA:24520]
  L-saccharopine + NADP(+) + H2O = L-lysine + 2-oxoglutarate + NADPH + H(+) [RHEA:19373]
Step 6 of 6: dihydrolipoyllysine-residue succinyltransferase (EC 2.3.1.61). Genes: DLST (A0A667GDM2)
  N(6)-[(R)-dihydrolipoyl]-L-lysyl-[protein] + succinyl-CoA = N(6)-[(R)-S(8)-succinyldihydrolipoyl]-L-lysyl-[protein] + CoA [RHEA:15213]
